IMP biosynthesis via salvage pathway in Vibrio sinaloensis DSM 21326

Class: Purine metabolism. Proteins placed by automatic annotation (unreviewed entries).

Sub-pathway: IMP from hypoxanthine
Step 1 of 1: hypoxanthine phosphoribosyltransferase (EC 2.4.2.8). Genes: VISI1226_02225 (E8M1P9)
  GMP + diphosphate = guanine + 5-phospho-alpha-D-ribose 1-diphosphate [RHEA:25424]
  IMP + diphosphate = hypoxanthine + 5-phospho-alpha-D-ribose 1-diphosphate [RHEA:17973]

Sub-pathway: IMP from inosine
Step 1 of 1: inosine kinase (EC 2.7.1.73). Genes: gsk (VISI1226_15918, E8M5P1), gsk (VISI1226_18171, E8M7B5)
  guanosine + ATP = GMP + ADP + H(+) [RHEA:27710]
  inosine + ATP = IMP + ADP + H(+) [RHEA:21140]
